# Aacs
Organism: Mus musculus (translated from human by orthology)
Identifier: Q9D2R0
Protein name: Acetoacetyl-CoA synthetase

Regulation collected from pathway and interaction resources:
1. Srebf2 (Sterol regulatory element-binding protein 2) induces transcription of Aacs [ExTRI, NTNU.Curated; PMID 22985732]
2. Tp63 (Tumor protein 63) induces transcription of Aacs [HTRI, HTRIdb, DoRothEA confidence D; PMID 17521434]